# Glyctk
Organism: Rattus norvegicus (translated from human by orthology)
Identifier: Q0VGK3
Protein name: Glycerate kinase

Regulation collected from pathway and interaction resources:
- A0A0G2JSI8 regulates transcription of Glyctk [HTRIdb; PMID 20610535]
- Foxp3 regulates transcription of Glyctk [HTRIdb; PMID 20554955]
- Binding partners, no direction known: A6J094 [HuRI, IntAct; PMID 25416956, 32296183]; Mis18a [HuRI, IntAct; PMID 32296183]; Trip13 [HPRD, HuRI, IntAct, SPIKE; PMID 16189514, 19060904, 25416956, 32296183]